Organism: Janthinobacterium agaricidamnosum. Proteins placed by automatic annotation (unreviewed entries).

Sub-pathway: spermidine from putrescine
Step 1 of 1: spermidine synthase (EC 2.5.1.16). Genes: speE (D9M09_27125, A0A3G2EFX0)
  S-adenosyl 3-(methylsulfanyl)propylamine + putrescine = S-methyl-5'-thioadenosine + spermidine + H(+) [RHEA:12721]

Pathway: spermidine biosynthesis (amine and polyamine biosynthesis) in Janthinobacterium agaricidamnosum.
